A KEGG organism pathway
Organism: Limnobaculum zhutongyuii (Prokaryotes > Bacteria > Enterobacteria > Limnobaculum)
The steps and any description are KEGG's general ones. This genome's genes are matched to them by orthology.

Reaction sequence 1
(1) 3-Phospho-D-glycerate => 3-Phosphonooxypyruvate. 3-Phospho-D-glycerate + NAD+ <=> 3-Phosphonooxypyruvate + NADH + H+ (R01513, EC 1.1.1.95). Catalysed by D-3-phosphoglycerate dehydrogenase / 2-oxoglutarate reductase: EKN56_02830.
(2) 3-Phosphonooxypyruvate => O-Phospho-L-serine. O-Phospho-L-serine + 2-Oxoglutarate <=> 3-Phosphonooxypyruvate + L-Glutamate (R04173, EC 2.6.1.52). Catalysed by phosphoserine aminotransferase: serC (EKN56_05070).
(3) O-Phospho-L-serine => L-Serine. O-Phospho-L-serine + H2O <=> L-Serine + Orthophosphate (R00582, EC 3.1.3.3). Catalysed by phosphoserine phosphatase: EKN56_14395.

Reaction sequence 2 (genes listed for only part of it)
(1) Glycine => L-Serine. 5,10-Methylenetetrahydrofolate + Glycine + H2O <=> Tetrahydrofolate + L-Serine (R00945, EC 2.1.2.1). Catalysed by glycine hydroxymethyltransferase: EKN56_17720.
(2) L-Serine => Hydroxypyruvate. Reaction R00588. No gene is listed for this step.
(3) Hydroxypyruvate => D-Glycerate. D-Glycerate + NAD+ <=> Hydroxypyruvate + NADH + H+ (R01388, EC 1.1.1.29). Catalysed by glycerate dehydrogenase: EKN56_02210.
(4) D-Glycerate => 2-Phospho-D-glycerate. Reaction R08572. No gene is listed for this step.
(5) 2-Phospho-D-glycerate <=> Phosphoenolpyruvate. 2-Phospho-D-glycerate <=> Phosphoenolpyruvate + H2O (R00658, EC 4.2.1.11). Catalysed by enolase 1/2/3: EKN56_12325.
(6) Phosphoenolpyruvate => Oxaloacetate. Orthophosphate + Oxaloacetate <=> H2O + Phosphoenolpyruvate + CO2 (R00345, EC 4.1.1.31). Catalysed by phosphoenolpyruvate carboxylase: EKN56_00710.
(7) Oxaloacetate => (S)-Malate. (S)-Malate + NAD+ <=> Oxaloacetate + NADH + H+ (R00342, EC 1.1.1.37). Catalysed by malate dehydrogenase: EKN56_01840.
(8) (S)-Malate => L-Malyl-CoA. Reaction R01256. No gene is listed for this step.
(9) L-Malyl-CoA => Glyoxylate. Reaction R00473. No gene is listed for this step.
(10) Glyoxylate => Glycine. Reaction R00588. No gene is listed for this step.

Reaction sequence 3 (genes listed for only part of it)
(1) Formaldehyde => Glycerone. Reaction R01440. No gene is listed for this step.
(2) Glycerone => Glycerone phosphate. Reaction R01011. No gene is listed for this step.
(3) Glycerone phosphate <=> D-Fructose 1,6-bisphosphate. D-Fructose 1,6-bisphosphate <=> Glycerone phosphate + D-Glyceraldehyde 3-phosphate (R01068, EC 4.1.2.13). Catalysed by fructose-bisphosphate aldolase, class II: EKN56_14660, fbaA (EKN56_02805).
(4) D-Fructose 1,6-bisphosphate => D-Fructose 6-phosphate. D-Fructose 1,6-bisphosphate + H2O <=> D-Fructose 6-phosphate + Orthophosphate (R00762, EC 3.1.3.11). Catalysed by fructose-1,6-bisphosphatase II: glpX (EKN56_00610); fructose-1,6-bisphosphatase I: EKN56_01825.

Further reactions
- Acetate <=> Acetyl phosphate. ATP + Acetate <=> ADP + Acetyl phosphate (R00315, EC 2.7.2.1). Catalysed by acetate kinase: EKN56_06110.
- Acetyl phosphate <=> Acetyl-CoA. Acetyl-CoA + Orthophosphate <=> CoA + Acetyl phosphate (R00230, EC 2.3.1.8). Catalysed by phosphate acetyltransferase: EKN56_06115.
- Acetate <=> Acetyl-CoA. ATP + Acetate + CoA <=> AMP + Diphosphate + Acetyl-CoA (R00235, EC 6.2.1.1). Catalysed by acetyl-CoA synthetase: acs (EKN56_01230).
- (2R)-3-Sulfolactate => 3-Sulfopyruvate. (2R)-3-Sulfolactate + NAD+ <=> 3-Sulfopyruvate + NADH + H+ (R07136, EC 1.1.1.37). Catalysed by malate dehydrogenase: EKN56_01840.
- D-Fructose 6-phosphate => D-Fructose 1,6-bisphosphate. ATP + D-Fructose 6-phosphate <=> ADP + D-Fructose 1,6-bisphosphate (R00756, EC 2.7.1.11). Catalysed by 6-phosphofructokinase 1: pfkA (EKN56_19345).
- L-Serine => 5,10-Methylenetetrahydromethanopterin. L-Serine + 5,6,7,8-Tetrahydromethanopterin <=> 5,10-Methylenetetrahydromethanopterin + Glycine + H2O (R09099, EC 2.1.2.1). Catalysed by glycine hydroxymethyltransferase: EKN56_17720.
- 2-Phospho-D-glycerate <=> 3-Phospho-D-glycerate (R01518, EC 5.4.2.11, 5.4.2.12). Catalysed by 2,3-bisphosphoglycerate-dependent phosphoglycerate mutase: EKN56_10315; 2,3-bisphosphoglycerate-independent phosphoglycerate mutase: EKN56_19395; 2,3-bisphosphoglycerate-dependent phosphoglycerate mutase: gpmB (EKN56_14290).
- Formate => CO2. Formate + NAD+ <=> H+ + CO2 + NADH (R00519, EC 1.17.1.9). Catalysed by formate dehydrogenase major subunit: fdnG (EKN56_19990), EKN56_03605.
- CO2 => Formate. CO2 + Hydrogen <=> Formate (R12754, EC 1.17.98.5). Catalysed by formate dehydrogenase (hydrogenase) / hydrogen-dependent carbon dioxide reductase: EKN56_18325.
- Pyruvate => Phosphoenolpyruvate. ATP + Pyruvate + H2O <=> AMP + Phosphoenolpyruvate + Orthophosphate (R00199, EC 2.7.9.2). Catalysed by pyruvate, water dikinase: EKN56_07410.
- S-(Hydroxymethyl)glutathione => S-Formylglutathione. S-(Hydroxymethyl)glutathione + NAD+ <=> S-Formylglutathione + NADH + H+ (R06983, EC 1.1.1.284). Catalysed by S-(hydroxymethyl)glutathione dehydrogenase / alcohol dehydrogenase: EKN56_07775.
- S-Formylglutathione => Formate. S-Formylglutathione + H2O <=> Formate + Glutathione (R00527, EC 3.1.2.12). Catalysed by S-formylglutathione hydrolase: fghA (EKN56_07780).
- Trimethylamine N-oxide => Trimethylamine. Trimethylamine + 2 Ferricytochrome c + H2O <=> Trimethylamine N-oxide + 2 Ferrocytochrome c + 2 H+ (R02560, EC 1.7.2.3). Catalysed by trimethylamine-N-oxide reductase (cytochrome c): torA (EKN56_14580); trimethylamine-N-oxide reductase (cytochrome c): EKN56_09400, torA (EKN56_15815).

Other genes on the map
- EKN56_14575: trimethylamine N-oxide reductase cytochrome c-type subunit [K03532]
- EKN56_15810: cytochrome C [K03532]
- torD (EKN56_14585): molecular chaperone TorD [K03533]
- EKN56_09395: cytochrome C [K07821]

Compounds on the reference map, across all species
CO2; Pyruvate; Acetyl-CoA; Acetate; Oxaloacetate; Glycine; Glyoxylate; Formate; L-Serine; Formaldehyde; Phosphoenolpyruvate; L-Tyrosine; D-Fructose 6-phosphate; Tetrahydrofolate; Glycerone phosphate; D-Glyceraldehyde 3-phosphate; Methanol; 5,10-Methylenetetrahydrofolate; (S)-Malate; Hydroxypyruvate; Glycerone; 3-Phospho-D-glycerate; D-Ribulose 5-phosphate; Methylamine; Acetyl phosphate; D-Xylulose 5-phosphate; CO; D-Glycerate; 2-Oxoadipate; D-Fructose 1,6-bisphosphate; Tyramine; Dimethylamine; Trimethylamine; Sulfoacetaldehyde; 2-Phospho-D-glycerate; Methanofuran; Coenzyme F420; Formylmethanofuran; O-Phospho-L-serine; S-Formylglutathione; N-Methyl-L-glutamate; Reduced coenzyme F420; Trimethylamine N-oxide; 5,6,7,8-Tetrahydromethanopterin; 5-Formyl-5,6,7,8-tetrahydromethanopterin; Methane; 3-Phosphonooxypyruvate; Coenzyme M; 2-(Methylthio)ethanesulfonate; 5,10-Methenyltetrahydromethanopterin; L-Malyl-CoA; 5,10-Methylenetetrahydromethanopterin; 5-Methyl-5,6,7,8-tetrahydromethanopterin; Coenzyme B; 5-Amino-6-(1-D-ribitylamino)uracil; Coenzyme M 7-mercaptoheptanoylthreonine-phosphate heterodisulfide; 3-Sulfopyruvate; D-arabino-Hex-3-ulose 6-phosphate; (2R)-O-Phospho-3-sulfolactate; (2R)-3-Sulfolactate; S-(Hydroxymethyl)glutathione; (R)-(Homo)2-citrate; 2-Oxopimelate; 2-Oxosuberate; 7-Oxoheptanoic acid; 7-Mercaptoheptanoic acid; 7-Mercaptoheptanoylthreonine; (-)-threo-Iso(homo)2-citrate; (R)-(Homo)3-citrate; (-)-threo-Iso(homo)3-citrate; 5-Methyl-H4SPT; Tetrahydrosarcinapterin; Coenzyme F420-3; Coenzyme F420-1; Coenzyme F420-0; 7,8-Didemethyl-8-hydroxy-5-deazariboflavin; (2S)-Lactyl-2-diphospho-5'-guanosine; (2S)-2-Phospholactate; cis-(Homo)2-aconitate; cis-(Homo)3-aconitate; gamma-Glutamyltyramine; (5-Formylfuran-3-yl)methyl phosphate; [5-(Aminomethyl)furan-3-yl]methyl phosphate; [5-(Aminomethyl)furan-3-yl]methyl diphosphate; (4-{4-[2-(gamma-L-Glutamylamino)ethyl]phenoxymethyl}furan-2-yl)methanamine; 5-Amino-5-(4-hydroxybenzyl)-6-(D-ribitylimino)-5,6-dihydrouracil; Dehydro coenzyme F420-0; Enolpyruvoyl-2-diphospho-5'-guanosine

The pathway described above: Methane metabolism - Limnobaculum zhutongyuii
KEGG pathway prag00680
Class: Metabolism > Energy metabolism

Methane is metabolized principally by methanotrophs and methanogens in the global carbon cycle. Methanotrophs consume methane as the only source of carbon, while methanogens produce methane as a metabolic byproduct. Methylotrophs, which are microorganisms that can obtain energy for growth by oxidizing one-carbon compounds, such as methanol and methane, are situated between methanotrophs and methanogens. Methanogens can obtain energy for growth by converting a limited number of substrates to methane under anaerobic conditions. Three types of methanogenic pathways are known: CO2 to methane, methanol to methane, and acetate to methane. Methanogens use 2-mercaptoethanesulfonate (CoM; coenzyme M) as the terminal methyl carrier in methanogenesis and have four enzymes for CoM biosynthesis. Coenzyme B-Coenzyme M heterodisulfide reductase (Hdr), requiring for the final reaction steps of methanogenic pathway, is divided into two types: cytoplasmic HdrABC in most methanogens and membrane-bound HdrED in Methanosarcina species. In methanotrophs and methyltrophs methane is oxidized to form formaldehyde, which is at the diverging point for further oxidation to CO2 for energy source and assimilation for biosynthesis. There are three pathways that convert formaldehyde to C2 or C3 compounds: serine pathway, ribulose monophosphate pathway, and xylulose monophosphate pathway. The first two pathways are found in prokaryotes and the third is found in yeast. As a special case of methylotrophs, various amines can be used as carbon sources in trimethylamine metabolism.

Modules complete in this genome
- Serine biosynthesis, glycerate-3P => serine (M00020)

Related pathways
- Glycolysis / Gluconeogenesis; Pentose phosphate pathway; Glycine, serine and threonine metabolism; Lysine biosynthesis; Glyoxylate and dicarboxylate metabolism; Other carbon fixation pathways; Riboflavin metabolism; Folate biosynthesis; Nitrogen metabolism; Sulfur metabolism
